EMBL GEMs Brackiella oedipodis DSM 13743: Threonine and Lysine Metabolism
Organism: Brackiella oedipodis DSM 13743
13 reactions and 15 genes.
The model file names no subsystems; reactions are grouped by the subsystem or pathway that their identifiers have in BiGG, VMH, KEGG or MetaCyc, so a group may be only a fragment of its pathway.

- L-Aspartate 4-semialdehyde + NADP+ + Phosphate ⇌ 4-Phospho-L-aspartate + H+ + NADPH in the cytosol. Aspartate-semialdehyde dehydrogenase (EC 1.2.1.11), encoded by WP_028358114.1.
- L-Aspartate + ATP ⇌ 4-Phospho-L-aspartate + ADP in the cytosol. Aspartate kinase (EC 2.7.2.4), encoded by WP_028358265.1.
- L-Allo-threonine + NADP+ ⇌ L-2-Amino-3-oxobutanoate + H+ + NADPH in the cytosol. L-allo-threonine dehydrogenase (EC 1.1.1.381), encoded by WP_028357998.1.
- L-Aspartate 4-semialdehyde + Pyruvate → 2,3-Dihydrodipicolinate + H+ + 2 H2O in the cytosol. Dihydrodipicolinate synthase, encoded by WP_038369435.1.
- 2,3-Dihydrodipicolinate + H+ + NADPH → NADP+ + 2,3,4,5-Tetrahydrodipicolinate in the cytosol. Dihydrodipicolinate reductase (NADPH) (EC 1.3.1.26), encoded by WP_028358289.1.
- H2O + Succinyl-CoA + 2,3,4,5-Tetrahydrodipicolinate → CoA + N-Succinyl-2-L-amino-6-oxoheptanedioate in the cytosol. Tetrahydrodipicolinate succinylase (EC 2.3.1.117), encoded by WP_028358176.1.
- 2-Oxoglutarate + N-Succinyl-LL-2,6-diaminoheptanedioate ⇌ L-Glutamate + N-Succinyl-2-L-amino-6-oxoheptanedioate in the cytosol. Succinyldiaminopimelate transaminase (EC 2.6.1.17), encoded by WP_028357443.1 or WP_028358175.1.
- ATP + L-Homoserine → ADP + H+ + O-Phospho-L-homoserine in the cytosol. Homoserine kinase (EC 2.7.1.39), encoded by WP_028358110.1.
- H2O + O-Phospho-L-homoserine → Phosphate + L-Threonine in the cytosol. Threonine synthase (EC 4.2.3.1), encoded by WP_028358139.1.
- H2O + N-Succinyl-LL-2,6-diaminoheptanedioate → LL-2,6-Diaminoheptanedioate + Succinate in the cytosol. Succinyl-diaminopimelate desuccinylase (EC 3.5.1.18), encoded by WP_028357092.1 or WP_028358177.1.
- LL-2,6-Diaminoheptanedioate ⇌ Meso-2,6-Diaminoheptanedioate in the cytosol. Diaminopimelate epimerase (EC 5.1.1.7), encoded by WP_028357223.1.
- Meso-2,6-Diaminoheptanedioate + H+ → CO2 + L-Lysine in the cytosol. Diaminopimelate decarboxylase (EC 4.1.1.20), encoded by WP_028357524.1.
- H+ + L-Lysine → 1,5-Diaminopentane + CO2 in the cytosol. Lysine decarboxylase (EC 4.1.1.18), encoded by WP_028357609.1.